Pathway: Toluene degradation - Kordiimonas sp. SCSIO 12610
KEGG pathway koz00623
Organism: Kordiimonas sp. SCSIO 12610 (Prokaryotes > Bacteria > Alphaproteobacteria > Kordiimonas)
Derived from the reference map by orthology, which does not show that the pathway is active here.
Only part of this genome's gene assignments is listed here.
Class: Metabolism > Xenobiotics biodegradation and metabolism

Reactions
* 3-Chloro-2-methyldienelactone => 3-Chloro-2-methylmaleylacetate. 3-Chloro-2-methyldienelactone + H2O <=> 3-Chloro-2-methylmaleylacetate (R09220, EC 3.1.1.45). Catalysed by carboxymethylenebutenolidase: KFF44_11720.
* 2-Chloro-5-methyl-cis-dienelactone => 2-Chloro-5-methylmaleylacetate. 2-Chloro-5-methyl-cis-dienelactone + H2O <=> 2-Chloro-5-methylmaleylacetate (R09222, EC 3.1.1.45). Catalysed by carboxymethylenebutenolidase: KFF44_11720.
